MapMan bin: Cell cycle organisation > organellar DNA replication > genome stability maintenance > recombinase (RecA)
Species: Physcomitrium patens
Database: MapMan bin assignment (PLAZA 5.0)
Identifier: 13.5.8.1
Parent bin: Cell cycle organisation > organellar DNA replication > genome stability maintenance

Genes assigned to this bin (2):
- LOC112277438 (DNA repair protein recA homolog 1, chloroplastic)
- LOC112294111 (uncharacterized LOC112294111)
